EMBL GEMs Anaerolinea thermophila UNI 1: Alternate Carbon Metabolism
Organism: Anaerolinea thermophila UNI 1
74 reactions and 71 genes.
The model file names no subsystems; reactions are grouped by the subsystem or pathway that their identifiers have in BiGG, VMH, KEGG or MetaCyc, so a group may be only a fragment of its pathway.

1. 2-dehydro-D-gluconate reductase (NADH) (2DGLCNRx)
   H+ + Nicotinamide adenine dinucleotide - reduced + 2-Dehydro-D-gluconate -> D-Gluconate + Nicotinamide adenine dinucleotide  (cytosol)
   Genes: WP_013560104.1

2. 5-dehydro-D-gluconate reductase (5DGLCNR), EC 1.1.1.69
   5-Dehydro-D-gluconate + H+ + Nicotinamide adenine dinucleotide phosphate - reduced <-> D-Gluconate + Nicotinamide adenine dinucleotide phosphate  (cytosol)
   Genes: WP_013558576.1

3. Gluconokinase (GNK), EC 2.7.1.12
   ATP + D-Gluconate -> 6-Phospho-D-gluconate + ADP + H+  (cytosol)
   Genes: WP_013558450.1

4. 2-dehydro-D-gluconate reductase (NADPH) (2DGLCNRy), EC 1.1.1.215
   H+ + Nicotinamide adenine dinucleotide phosphate - reduced + 2-Dehydro-D-gluconate -> D-Gluconate + Nicotinamide adenine dinucleotide phosphate  (cytosol)
   Genes: WP_013560104.1

5. Arbutin 6-phosphate glucohydrolase (AB6PGH), EC 3.2.1.86
   Arbutin 6-phosphate + H2O -> D-Glucose 6-phosphate + Hydroquinone  (cytosol)
   Genes: WP_070105136.1

6. Phosphoglucomutase (PGMT), EC 5.4.2.5
   D-Glucose 1-phosphate <-> D-Glucose 6-phosphate  (cytosol)
   Genes: WP_013560946.1 or WP_013561493.1

7. N-acetylmuramate 6-phosphate hydrolase (ACM6PH), EC 4.2.1.126
   N-acetylmuramate 6-phosphate + H2O -> N-Acetyl-D-glucosamine 6-phosphate + D-Lactate  (cytosol)

8. N-acetylmannosamine 6-phosphate epimerase (AMANAPEr), EC 5.1.3.9
   N-Acetyl-D-mannosamine 6-phosphate <-> N-Acetyl-D-glucosamine 6-phosphate  (cytosol)

9. Adenosine hydrolase (ADNUC), EC 3.2.2.8
   Adenosine + H2O -> Adenine + D-Ribose  (cytosol)
   Genes: WP_013561438.1

10. Ribokinase (RBK), EC 2.7.1.15
   ATP + D-Ribose -> ADP + H+ + Alpha-D-Ribose 5-phosphate  (cytosol)
   Genes: WP_013558972.1 or WP_013559809.1 or WP_013560650.1

11. Phosphopentomutase (PPM), EC 5.4.2, 5.4.2.2, 5.4.2.7
   Alpha-D-Ribose 1-phosphate <-> Alpha-D-Ribose 5-phosphate  (cytosol)
   Genes: WP_013561493.1

12. Alcohol dehydrogenase (butanol) (ALCD4), EC 1.1.1, 1.1.1.-
   Nicotinamide adenine dinucleotide + Butanol <-> Butanal + H+ + Nicotinamide adenine dinucleotide - reduced  (cytosol)
   Genes: WP_013559876.1

13. Butyraldehyde:ferredoxin oxidoreductase (BUTAFDOR)
   Butanal + H2O + Ferredoxin (oxidized form 4:2) <-> Butyrate (n-C4:0) + 3 H+ + Ferredoxin (reduced form 4:2)  (cytosol)
   Genes: WP_013560126.1

14. Pyruvate synthase (POR3b)
   2-Oxobutanoate + Coenzyme A + Ferredoxin (oxidized form 4:2) <-> CO2 + H+ + Propanoyl-CoA + Ferredoxin (reduced form 4:2)  (cytosol)

15. 2-methylcitrate synthase (MCITS), EC 2.3.3.5
   H2O + Oxaloacetate + Propanoyl-CoA -> 2-Methylcitrate + Coenzyme A + H+  (cytosol)
   Genes: WP_013559640.1 or WP_041455214.1

16. 2-methylcitrate dehydratase (MCITD), EC 4.2.1.79
   2-Methylcitrate -> Cis-2-Methylaconitate + H2O  (cytosol)
   Genes: WP_041454525.1

17. 2-methylisocitrate dehydratase (MICITDr), EC 4.2.1.99
   Cis-2-Methylaconitate + H2O <-> Methylisocitrate  (cytosol)
   Genes: WP_013559636.1

18. Methylisocitrate lyase (MCITL2), EC 4.1.3.30
   Methylisocitrate <-> Pyruvate + Succinate  (cytosol)
   Genes: WP_013558910.1

19. N-acetyl-D-mannosamine kinase (AMANK), EC 2.7.1.60
   N-Acetyl-D-mannosamine + ATP -> N-Acetyl-D-mannosamine 6-phosphate + ADP + H+  (cytosol)

20. L-fucose isomerase (ARABDI), EC 5.3.1.3
   D Arabinose <-> D-Ribulose  (cytosol)
   Genes: WP_013560469.1

21. L-arabinose isomerase (ARAI), EC 5.3.1.4
   L-Arabinose <-> L-Ribulose  (cytosol)

22. L-ribulokinase (L-ribulose) (RBK_L1), EC 2.7.1.16
   ATP + L-Ribulose -> ADP + H+ + L-Ribulose 5-phosphate  (cytosol)
   Genes: WP_013559352.1 or WP_013559779.1

23. L-ribulose-phosphate 4-epimerase (RBP4E), EC 5.1.3.4
   L-Ribulose 5-phosphate <-> D-Xylulose 5-phosphate  (cytosol)
   Genes: WP_041455401.1

24. 6-phospho-beta-glucosidase (BGLA1)
   H2O + 6pgg c -> D-Glucose 6-phosphate + D-Glucose  (cytosol)
   Genes: WP_070105136.1

25. Xylose isomerase (XYLI2), EC 5.3.1.5
   D-Glucose <-> D-Fructose  (cytosol)
   Genes: WP_013558936.1

26. Hexokinase (D-fructose:ATP) (HEX7), EC 2.7.1.4
   ATP + D-Fructose -> ADP + D-Fructose 6-phosphate + H+  (cytosol)
   Genes: WP_013559474.1 or WP_013560209.1

27. Mannose-6-phosphate isomerase (MAN6PI), EC 5.3.1.8
   D-Mannose 6-phosphate <-> D-Fructose 6-phosphate  (cytosol)
   Genes: WP_013560111.1

28. 3,5-cyclic-nucleotide phosphodiesterase (CDGUNPD)
   H2O + Cyclic diguanosine monophosphate -> H+ + 5-Phosphoguanylyl(3->5)guanosine  (cytosol)
   Genes: WP_013558438.1 or WP_013558793.1 or WP_013559408.1 or WP_013559840.1 or WP_013560627.1 or WP_013561119.1 or WP_013561123.1 or WP_081460291.1

29. Cytidine hydrolase (CYTDH), EC 3.2.2.8
   Cytidine + H2O -> Cytosine + D-Ribose  (cytosol)
   Genes: WP_013561353.1 or WP_013561438.1

30. 2,4-dihydroxyhept-2-ene-1,7-dioic acid aldolase (DHEDAA), EC 4.1.2.52
   2,4-Dihydroxyhept-2-enedioate -> Pyruvate + Succinic semialdehyde  (cytosol)

31. Deoxyribokinase (DRBK), EC 2.7.1.15
   ATP + Deoxyribose -> 2-Deoxy-D-ribose 5-phosphate + ADP + H+  (cytosol)
   Genes: WP_013558972.1 or WP_013559809.1 or WP_013560650.1

32. Deoxyribose-phosphate aldolase (DRPA), EC 4.1.2.4
   2-Deoxy-D-ribose 5-phosphate -> Acetaldehyde + Glyceraldehyde 3-phosphate  (cytosol)
   Genes: WP_013560325.1

33. Acetaldehyde:ferredoxin oxidoreductase (ACAFDOR)
   Acetaldehyde + H2O + Ferredoxin (oxidized form 4:2) -> Acetate + 3 H+ + Ferredoxin (reduced form 4:2)  (cytosol)
   Genes: WP_013560126.1

34. Fatty acid oxidation (Butanoyl-CoA ) (FAO4)
   Butanoyl-CoA + Flavin adenine dinucleotide oxidized + H2O + Nicotinamide adenine dinucleotide -> Acetoacetyl-CoA + Flavin adenine dinucleotide reduced + H+ + Nicotinamide adenine dinucleotide - reduced  (cytosol)

35. Beta-fructofuranosidase (FFSD), EC 3.2.1.26
   H2O + Sucrose 6-phosphate -> D-Fructose + D-Glucose 6-phosphate  (cytosol)

36. Glucosamine-6-phosphate deaminase (G6PDA), EC 3.5.99.6
   D-Glucosamine 6-phosphate + H2O -> D-Fructose 6-phosphate + Ammonium  (cytosol)
   Genes: WP_013558835.1

37. D-galactose 1-phosphatase (GAL1PPpp), EC 3.1.3.94
   Alpha-D-Galactose 1-phosphate + H2O -> D-Galactose + Phosphate  (periplasm)
   Genes: WP_013561270.1

38. A-galactosidase (melibiose) (GALS3), EC 3.2.1.22
   H2O + Melibiose -> D-Galactose + D-Glucose  (cytosol)
   Genes: WP_013559307.1 or WP_013559308.1 or WP_013560105.1 or WP_013560962.1

39. Galactokinase (GALKr), EC 2.7.1.6
   ATP + D-Galactose <-> ADP + Alpha-D-Galactose 1-phosphate + H+  (cytosol)
   Genes: WP_013559901.1 or WP_013560396.1

40. UDPglucose--hexose-1-phosphate uridylyltransferase (UGLT), EC 2.7.7.12
   Alpha-D-Galactose 1-phosphate + UDPglucose <-> D-Glucose 1-phosphate + UDPgalactose  (cytosol)
   Genes: WP_041454788.1

41. UDPglucose 4-epimerase (UDPG4E), EC 5.1.3.2
   UDPglucose <-> UDPgalactose  (cytosol)
   Genes: WP_013558926.1 or WP_013559279.1 or WP_013559989.1 or WP_013560060.1 or WP_013560112.1 or WP_013560421.1 or WP_013561327.1

42. Glycerol kinase (GLYK), EC 2.7.1.30
   ATP + Glycerol -> ADP + Glycerol 3-phosphate + H+  (cytosol)
   Genes: WP_013561135.1

43. Hydroxypyruvate reductase (NADH) (HPYRRx), EC 1.1.1.81
   H+ + Hydroxypyruvate + Nicotinamide adenine dinucleotide - reduced -> (R)-Glycerate + Nicotinamide adenine dinucleotide  (cytosol)
   Genes: WP_013559128.1 or WP_013560104.1

44. Hydroxypyruvate reductase (NADPH) (HPYRRy), EC 1.1.1.81
   H+ + Hydroxypyruvate + Nicotinamide adenine dinucleotide phosphate - reduced -> (R)-Glycerate + Nicotinamide adenine dinucleotide phosphate  (cytosol)
   Genes: WP_013560104.1

45. Ketoinositol reductase (INOSR)
   Myo-Inositol + Nicotinamide adenine dinucleotide phosphate <-> H+ + Nicotinamide adenine dinucleotide phosphate - reduced + 2-Inosose  (cytosol)
   Genes: WP_013559254.1 or WP_013559534.1

46. B-galactosidase (LACZ), EC 3.2.1.23
   H2O + Lactose -> D-Galactose + D-Glucose  (cytosol)
   Genes: WP_013558510.1 or WP_013560107.1 or WP_013560275.1

47. B-galactosidase (LACZpp), EC 3.2.1.23
   H2O + Lactose -> D-Galactose + D-Glucose  (periplasm)
   Genes: WP_013560275.1

48. Methylmalonyl-CoA mutase (MMM2), EC 5.4.99.2
   Succinyl-CoA -> (R)-Methylmalonyl-CoA  (cytosol)
   Genes: WP_013558700.1 and WP_013559689.1

49. Methylmalonyl-CoA epimerase (MME), EC 5.1.99.1
   (R)-Methylmalonyl-CoA <-> (S)-Methylmalonyl-CoA  (cytosol)
   Genes: WP_013558701.1

50. Methylmalonyl-CoA decarboxylase (MMCD), EC 4.1.1.9
   H+ + (S)-Methylmalonyl-CoA -> CO2 + Propanoyl-CoA  (cytosol)

51. Maltose trehalose isomerase (MTI), EC 5.4.99.16
   Trehalose <-> Maltose  (cytosol)
   Genes: WP_013561264.1

52. Amylomaltase (maltotriose) (AMALT1), EC 2.4.1.25
   Maltose + Maltotriose -> D-Glucose + Maltotetraose  (cytosol)
   Genes: WP_081460242.1

53. Amylomaltase (maltotetraose) (AMALT2), EC 2.4.1.25
   Maltose + Maltotetraose -> D-Glucose + Maltopentaose  (cytosol)
   Genes: WP_081460242.1

54. Amylomaltase (maltopentaose) (AMALT3), EC 2.4.1.25
   Maltose + Maltopentaose -> D-Glucose + Maltohexaose  (cytosol)
   Genes: WP_081460242.1

55. Amylomaltase (maltohexaose) (AMALT4), EC 2.4.1.25
   Maltose + Maltohexaose -> D-Glucose + Maltoheptaose  (cytosol)
   Genes: WP_081460242.1

56. Maltodextrin glucosidase (maltoheptaose) (MLTG5), EC 3.2.1.20
   H2O + Maltoheptaose -> D-Glucose + Maltohexaose  (cytosol)
   Genes: WP_013560105.1 or WP_013561193.1

57. Maltodextrin glucosidase (maltohexaose) (MLTG4), EC 3.2.1.20
   H2O + Maltohexaose -> D-Glucose + Maltopentaose  (cytosol)
   Genes: WP_013560105.1 or WP_013561193.1

58. Maltodextrin glucosidase (maltopentaose) (MLTG3), EC 3.2.1.74
   H2O + Maltopentaose -> D-Glucose + Maltotetraose  (cytosol)
   Genes: WP_013560105.1 or WP_013561193.1

59. Maltodextrin glucosidase (maltotetraose) (MLTG2)
   H2O + Maltotetraose -> D-Glucose + Maltotriose  (cytosol)
   Genes: WP_013560105.1 or WP_013561193.1

60. Maltodextrin glucosidase (maltotriose) (MLTG1), EC 3.2.1.20
   H2O + Maltotriose -> D-Glucose + Maltose  (cytosol)
   Genes: WP_013560105.1 or WP_013561193.1

61. Phenylacetate-CoA ligase (PACCOAL), EC 6.2.1.30
   ATP + Coenzyme A + Phenylacetic acid -> AMP + Phenylacetyl-CoA + Diphosphate  (cytosol)
   Genes: WP_013560846.1

62. Phosphoglycolate phosphatase (PGLYCP), EC 3.1.3.18
   2-Phosphoglycolate + H2O -> Glycolate + Phosphate  (cytosol)
   Genes: WP_013559722.1 or WP_013560147.1 or WP_013560360.1

63. Glycolate oxidase (GLYCTO3)
   Glycolate + Menaquinone 8 -> Glyoxylate + Menaquinol 8  (cytosol)

64. Glycolate oxidase (GLYCTO4)
   2-Demethylmenaquinone 8 + Glycolate -> 2-Demethylmenaquinol 8 + Glyoxylate  (cytosol)

65. Phosphomannomutase (PMANM), EC 5.4.2.8
   D-Mannose 1-phosphate <-> D-Mannose 6-phosphate  (cytosol)
   Genes: WP_013560111.1 or WP_013561493.1

66. Mannose 6-phosphate phosphatase (MN6PP)
   H2O + D-Mannose 6-phosphate -> D-Mannose + Phosphate  (cytosol)
   Genes: WP_013560067.1

67. Propanediol dehydratase (PPDD), EC 4.2.1.28
   (S)-Propane-1,2-diol -> H2O + Propanal  (cytosol)

68. Propanal:ferredoxin oxidoreductase (PPAAFDOR)
   H2O + Propanal + Ferredoxin (oxidized form 4:2) -> 3 H+ + Propionate (n-C3:0) + Ferredoxin (reduced form 4:2)  (cytosol)
   Genes: WP_013560126.1

69. Acetate-CoA ligase (ADP-forming) (ACCOAL), EC 6.2.1.13
   ATP + Coenzyme A + Propionate (n-C3:0) -> ADP + Phosphate + Propanoyl-CoA  (cytosol)

70. Sucrose hydrolyzing enzyme (SUCR), EC 3.2.1.48
   H2O + Sucrose -> D-Fructose + D-Glucose  (cytosol)
   Genes: WP_013561193.1

71. Trehalose-6-phosphate hydrolase (TRE6PH), EC 3.2.1.93
   H2O + Alpha,alpha'-Trehalose 6-phosphate -> D-Glucose 6-phosphate + D-Glucose  (cytosol)
   Genes: WP_013560028.1

72. Uridine hydrolase (URIH), EC 3.2.2.3
   H2O + Uridine -> D-Ribose + Uracil  (cytosol)
   Genes: WP_013561353.1 or WP_013561438.1

73. Xylose isomerase (XYLI1), EC 5.3.1.5
   D-Xylose <-> D-Xylulose  (cytosol)
   Genes: WP_013558936.1

74. Xylulokinase (XYLK), EC 2.7.1.17
   ATP + D-Xylulose -> ADP + H+ + D-Xylulose 5-phosphate  (cytosol)
   Genes: WP_013560872.1